# Longevity regulating pathway - Mesocricetus auratus (golden hamster)
KEGG pathway maua04211
Organism: Mesocricetus auratus (golden hamster) (Eukaryotes > Animals > Mammals > Rodents)
Genes are placed on KEGG's reference pathway by orthology. The organism may not use every step.
Class: Organismal Systems > Aging

Interactions and regulation (reference wiring, genes placed by orthology)
  Kl inhibits Insr/121134754 [INSR] and Irs1 group (Irs1, Irs2, Irs4, 101835091 [IRS3]).
  Insr/121134754 [INSR] activates Irs1 group.
  Irs1 group activates Pik3cb group (Pik3cb, Pik3cd, Pik3ca, Pik3r2, Pik3r1, 101831400 [PIK3R1_2_3]).
  Pik3cb group activates Phosphatidylinositol-3,4,5-trisphosphate.
  Phosphatidylinositol-3,4,5-trisphosphate activates Akt1/Akt3/Akt2.
  Akt1/Akt3/Akt2 activates Adcy1 group (Adcy1, Adcy2, Adcy3, Adcy4, Adcy5, Adcy6, Adcy7, Adcy8, Adcy9).
  Akt1/Akt3/Akt2 activates Mtor/Rptor/Akt1s1 by phosphorylation.
  Akt1/Akt3/Akt2 inhibits the complex of Tsc2 + Tsc1.
  Akt1/Akt3/Akt2 inhibits Foxo1/Foxo3 by phosphorylation.
  Adcy1 group activates 3',5'-Cyclic AMP.
  3',5'-Cyclic AMP activates Prkaca/Prkacb.
  Prkaca/Prkacb inhibits Foxo1/Foxo3 by phosphorylation.
  Prkaca/Prkacb induces expression of Ehmt1/Ehmt2.
  Foxo1/Foxo3 induces expression of Sod2, Cat and Atg5.
  The complex of Tsc2 + Tsc1 inhibits Rheb.
  Rheb activates Mtor/Rptor/Akt1s1.
  Mtor/Rptor/Akt1s1 activates Rps6kb2/Rps6kb1 by phosphorylation.
  Mtor/Rptor/Akt1s1 inhibits the complex of Ulk1 + Rb1cc1 + Atg13 + Atg101 and Eif4ebp1 by phosphorylation.
  Eif4ebp1 inhibits Eif4e1b group (Eif4e1b, Eif4e, Eif4e2, 121136848 [EIF4E]).
  Ins activates Insr/121134754 [INSR].
  Igf1 activates Igf1r.
  Igf1r activates Hras group (Hras, Kras, Nras, 121137054 [NRAS]).
  Hras group activates Pik3cb group.
  Kl inhibits Igf1r.
  Sirolimus activates Mtor/Rptor/Akt1s1.
  Adipoq activates Adipor1/Adipor2.
  Adipor1/Adipor2 activates Appl1/106022749 [APPL1].
  Appl1/106022749 [APPL1] activates Calcium cation.
  Calcium cation activates Camkk2.
  Camkk2 activates Prkaa1 group (Prkaa1, Prkaa2, Prkab1, Prkab2, Prkag2, Prkag1, Prkag3) and Camk4 by phosphorylation.
  Prkaa1 group activates the complex of Tsc2 + Tsc1 by phosphorylation.
  Prkaa1 group activates NAD+.
  Prkaa1 group inhibits Mtor/Rptor/Akt1s1.
  Prkaa1 group activates Foxo1/Foxo3.
  NAD+ activates Sirt1.
  Sirt1 activates Ppargc1a and Foxo1/Foxo3.
  Sirt1 inhibits Bax, Tp53, Nfkb1/Rela and Pparg.
  Camk4 indirectly induces expression of Ppargc1a.
  Metformin indirectly activates Prkaa1 group.
  Metformin indirectly inhibits Mtor/Rptor/Akt1s1.
  AMP indirectly activates Stk11.
  Stk11 activates Prkaa1 group by phosphorylation.
  Tp53 induces expression of Sesn3/Sesn1/Sesn2.
  Sesn3/Sesn1/Sesn2 activates Prkaa1 group.
  Resveratrol indirectly activates Sirt1.

Genes
  Pik3cb (101823280): phosphatidylinositol 4,5-bisphosphate 3-kinase catalytic subunit beta isoform [K00922; EC 2.7.1.153]
  Pik3cd (101828739): phosphatidylinositol 4,5-bisphosphate 3-kinase catalytic subunit delta isoform isoform X4 [K00922; EC 2.7.1.153]
  Pik3ca (101843471): phosphatidylinositol 4,5-bisphosphate 3-kinase catalytic subunit alpha isoform [K00922; EC 2.7.1.153]
  Bax (101842912): apoptosis regulator BAX isoform X1 [K02159]
  Nfkb1 (101839499): nuclear factor NF-kappa-B p105 subunit isoform X1 [K02580]
  Pik3r2 (101829045): phosphatidylinositol 3-kinase regulatory subunit beta isoform X2 [K02649]
  101831400: phosphatidylinositol 3-kinase regulatory subunit gamma isoform X1 [K02649]
  Pik3r1 (101835039): phosphatidylinositol 3-kinase regulatory subunit alpha isoform X1 [K02649]
  Hras (101838968): GTPase HRas isoform X1 [K02833]
  Eif4e1b (101828207): eukaryotic translation initiation factor 4E type 1B [K03259]
  Eif4e (101836188): eukaryotic translation initiation factor 4E [K03259]
  Eif4e2 (101843796): eukaryotic translation initiation factor 4E type 2 isoform X1 [K03259]
  121136848: translation initiation factor 4E [K03259]
  Cat (101824222): catalase [K03781; EC 1.11.1.6]
  Prkaca (101840885): cAMP-dependent protein kinase catalytic subunit alpha isoform X1 [K04345; EC 2.7.11.11]
  Prkacb (101841299): cAMP-dependent protein kinase catalytic subunit beta isoform X1 [K04345; EC 2.7.11.11]
  Atf4 (101834246): cyclic AMP-dependent transcription factor ATF-4 [K04374]
  Atf2 (101836768): cyclic AMP-dependent transcription factor ATF-2 isoform X1 [K04450]
  Tp53 (101833915): cellular tumor antigen p53 [K04451]
  Akt1 (101825464): RAC-alpha serine/threonine-protein kinase [K04456; EC 2.7.11.1]
  Akt3 (101840296): RAC-gamma serine/threonine-protein kinase [K04456; EC 2.7.11.1]
  Akt2 (101842312): RAC-beta serine/threonine-protein kinase isoform X1 [K04456; EC 2.7.11.1]
  Ins (101823595): insulin [K04526]
  121134754: LOW QUALITY PROTEIN: insulin receptor-like [K04527; EC 2.7.10.1]
  Insr (121136483): insulin receptor [K04527; EC 2.7.10.1]
  Sod2 (101834519): superoxide dismutase [Mn], mitochondrial [K04564; EC 1.15.1.1]
  Rps6kb2 (101828677): ribosomal protein S6 kinase beta-2 isoform X1 [K04688; EC 2.7.11.1]
  Rps6kb1 (101839046): ribosomal protein S6 kinase beta-1 isoform X1 [K04688; EC 2.7.11.1]
  Rela (101831177): transcription factor p65 isoform X1 [K04735]
  Igf1r (101825606): insulin-like growth factor 1 receptor [K05087; EC 2.7.10.1]
  Igf1 (101823090): insulin-like growth factor I [K05459]
  Camk4 (101841141): calcium/calmodulin-dependent protein kinase type IV isoform X2 [K05869; EC 2.7.11.17]
  Creb1 (101838929): cyclic AMP-responsive element-binding protein 1 [K05870]
  Irs2 (101839047): LOW QUALITY PROTEIN: insulin receptor substrate 2 [K07187]
  Prkaa1 (101830211): 5'-AMP-activated protein kinase catalytic subunit alpha-1 isoform X1 [K07198; EC 2.7.11.31]
  Prkaa2 (101841715): 5'-AMP-activated protein kinase catalytic subunit alpha-2 isoform X1 [K07198; EC 2.7.11.31]
  Prkab1 (101835439): 5'-AMP-activated protein kinase, regulatory beta subunit [K07199]
  Prkab2 (101839239): 5'-AMP-activated protein kinase, regulatory beta subunit [K07199]
  Prkag2 (101832167): 5'-AMP-activated protein kinase, regulatory gamma subunit [K07200]
  Prkag1 (101839362): 5'-AMP-activated protein kinase, regulatory gamma subunit [K07200]
  Prkag3 (101842419): 5'-AMP-activated protein kinase, regulatory gamma subunit [K07200]
  Foxo1 (101827069): forkhead box protein O1 [K07201]
  Ppargc1a (101822739): alpha peroxisome proliferator-activated receptor gamma coactivator 1-alpha [K07202]
  Mtor (101835701): serine/threonine-protein kinase mTOR isoform X1 [K07203; EC 2.7.11.1]
  Rptor (101840453): regulatory-associated protein of mTOR [K07204]
  Eif4ebp1 (101825293): eukaryotic translation initiation factor 4E-binding protein 1 [K07205]
  Tsc1 (101834514): hamartin isoform X3 [K07206]
  Tsc2 (101837089): tuberin isoform X1 [K07207]
  Rheb (110339728): GTP-binding protein Rheb isoform X1 [K07208]
  Adipoq (101823810): adiponectin precursor [K07296]
  Adipor1 (101825142): adiponectin receptor [K07297]
  Adipor2 (101833653): adiponectin receptor [K07297]
  Stk11 (101835880): serine/threonine-protein kinase STK11 [K07298; EC 2.7.11.1]
  Camkk2 (101830359): calcium/calmodulin-dependent protein kinase kinase 2 isoform X1 [K07359; EC 2.7.11.17]
  Kras (101835944): GTPase KRas isoform X1 [K07827]
  Nras (101841999): GTPase NRas isoform X1 [K07828]
  121137054: GTPase NRas-like [K07828]
  Adcy1 (101822607): adenylate cyclase type 1 [K08041; EC 4.6.1.1]
  Adcy2 (101836580): adenylate cyclase type 2 isoform X2 [K08042; EC 4.6.1.1]
  Adcy3 (101844476): LOW QUALITY PROTEIN: adenylate cyclase type 3 [K08043; EC 4.6.1.1]
  Adcy4 (101841504): adenylate cyclase type 4 [K08044; EC 4.6.1.1]
  Adcy5 (101827234): adenylate cyclase type 5 [K08045; EC 4.6.1.1]
  Adcy6 (101835563): LOW QUALITY PROTEIN: adenylate cyclase type 6 [K08046; EC 4.6.1.1]
  Adcy7 (101839314): adenylate cyclase type 7 isoform X2 [K08047; EC 4.6.1.1]
  Adcy8 (101827170): adenylate cyclase type 8 isoform X1 [K08048; EC 4.6.1.1]
  Adcy9 (101842546): adenylate cyclase type 9 isoform X2 [K08049; EC 4.6.1.1]
  Atg13 (101840225): autophagy-related protein 13 isoform X1 [K08331]
  Atg5 (101841446): autophagy protein 5 isoform X2 [K08339]
  Pparg (101829400): peroxisome proliferator-activated receptor gamma isoform X1 [K08530]
  Appl1 (101824187): DCC-interacting protein 13-alpha isoform X2 [K08733]
  106022749: LOW QUALITY PROTEIN: DCC-interacting protein 13-alpha [K08733]
  Creb5 (101844837): cyclic AMP-responsive element-binding protein 5 isoform X2 [K09047]
  Creb3l3 (101823321): cyclic AMP-responsive element-binding protein 3-like protein 3 isoform X2 [K09048]
  Creb3l4 (101826865): cyclic AMP-responsive element-binding protein 3-like protein 4 isoform X1 [K09048]
  Creb3 (101834652): cyclic AMP-responsive element-binding protein 3 isoform X1 [K09048]
  Creb3l1 (101837749): cyclic AMP-responsive element-binding protein 3-like protein 1 [K09048]
  Creb3l2 (101844692): cyclic AMP-responsive element-binding protein 3-like protein 2 isoform X2 [K09048]
  Atf6b (101831726): cyclic AMP-dependent transcription factor ATF-6 beta isoform X1 [K09049]
  Foxo3 (101826007): forkhead box protein O3 [K09408]
  Sesn3 (101822698): sestrin 1/3 [K10141]
  Sesn1 (101827054): sestrin 1/3 [K10141]
  Sirt1 (101836019): NAD-dependent protein deacetylase sirtuin-1 [K11411; EC 2.3.1.286]
  Ehmt1 (101823944): histone-lysine N-methyltransferase EHMT1 isoform X1 [K11420; EC 2.1.1.355]
  Ehmt2 (101829402): LOW QUALITY PROTEIN: histone-lysine N-methyltransferase EHMT2 [K11420; EC 2.1.1.355]
  Kl (101836480): klotho [K14756; EC 3.2.1.31]
  Irs1 (101832053): insulin receptor substrate 1 [K16172]
  Akt1s1 (101831090): proline-rich AKT1 substrate 1 isoform X2 [K16184]
  101835091: insulin receptor substrate 1 [K17445]
  Irs4 (101840584): LOW QUALITY PROTEIN: insulin receptor substrate 4 [K17446]
  Rb1cc1 (101843373): RB1-inducible coiled-coil protein 1 isoform X1 [K17589]
  Atg101 (101832512): autophagy-related protein 101 [K19730]
  Sesn2 (101844942): sestrin 2 [K20394]
  Ulk1 (101822707): serine/threonine-protein kinase ULK1 isoform X1 [K21357; EC 2.7.11.1]
